Response to Aluminum stress

Organism: Vigna unguiculata
Source: Plant Reactome R-VUN-9639136; GO: response to aluminum ion (GO:0010044)

Inferred computationally, by protein orthology, from the curated rice pathway; names of forms and residue numbers follow that pathway's proteins.

Part of: Response to heavy metals

Steps (the source gives no order; links and order are inferred where one step's product is used by another):

(1) Influx of Al3+
Equation: Al3+ [extracellular region] -> Al3+ [cytosol]
Enzyme or catalyst: Vigun09g162900.v1.2 [plasma membrane], aluminum ion transmembrane transporter activity
Where:
  Al3+ = aluminium(3+)
Next: step 2

(2) Sequesteration of Al
Equation: Al3+ [cytosol] -> Al3+ [plant-type vacuole lumen]
Enzyme or catalyst: Vigun03g343000.v1.2 [plant-type vacuole membrane], ABC-type transporter activity

(3) Efflux of UDP-Glucose
Equation: UDP-Glc [cytosol] -> UDP-Glc [extracellular region]
Enzyme or catalyst: STAR1:STAR2 [plasma membrane], UDP-glucose transmembrane transporter activity
Where:
  UDP-Glc = UDP-alpha-D-glucose(2-)
  STAR1:STAR2 = complex of Vigun03g003000.v1.2, Vigun01g155100.v1.2

(4) Influx of Mg++
Equation: Mg2+ [extracellular region] -> Mg2+ [cytosol]
Enzyme or catalyst: Homologues of MGT1 [plasma membrane], magnesium ion transmembrane transporter activity
Where:
  Homologues of MGT1 = any of Vigun08g000900.v1.2, Vigun02g201200.v1.2

(5) Chelation of Al by peptide
Equation: Vigun03g350000.v1.2 [plasma membrane] + Al3+ [extracellular region] -> CDT3:Al [plasma membrane]
Where:
  CDT3:Al = complex of Vigun03g350000.v1.2, Al3+

(6) Efflux of citrate
Equation: CIT [cytosol] -> CIT [extracellular region]
Enzyme or catalyst: Homologues of FRDL2 [plasma membrane], citrate transmembrane transporter activity
Where:
  CIT = citrate(3-)
  Homologues of FRDL2 = any of Vigun11g004800.v1.2, Vigun07g031100.v1.2, Vigun11g004900.v1.2, Vigun11g160200.v1.2, Vigun01g023200.v1.2, Vigun05g262000.v1.2

Members (13): Vigun01g023200.v1.2, Vigun01g155100.v1.2, Vigun02g201200.v1.2, Vigun03g003000.v1.2, Vigun03g343000.v1.2, Vigun03g350000.v1.2, Vigun05g262000.v1.2, Vigun07g031100.v1.2, Vigun08g000900.v1.2, Vigun09g162900.v1.2, Vigun11g004800.v1.2, Vigun11g004900.v1.2, Vigun11g160200.v1.2